A KEGG organism pathway
Organism: Bacillus inaquosorum (Prokaryotes > Bacteria > Bacilli > Bacillus)
Projected from a reference pathway through KEGG orthologs, so not all of it need apply to this organism.

Reactions:
- Digalactosylceramide => Galactosylceramide. Digalactosylceramide + H2O <=> Galactosylceramide + D-Galactose (R04019, EC 3.2.1.22). Catalysed by alpha-galactosidase: AN935_15170.
- Lactosylceramide => Glucosylceramide. Lactosylceramide + H2O <=> Glucosylceramide + D-Galactose (R03355, EC 3.2.1.23). Catalysed by beta-galactosidase: AN935_03725.
- alpha-D-Galactosyl-(1->4)-beta-D-galactosyl-(1->4)-beta-D-glucosyl-(1<->1)-ceramide => Lactosylceramide. alpha-D-Galactosyl-(1->4)-beta-D-galactosyl-(1->4)-beta-D-glucosyl-(1<->1)-ceramide + H2O <=> D-Galactose + Lactosylceramide (R03618, EC 3.2.1.22). Catalysed by alpha-galactosidase: AN935_15170.

This pathway is Sphingolipid metabolism - Bacillus inaquosorum.
KEGG pathway biq00600
Class: Metabolism > Lipid metabolism
